Isopentenyl diphosphate biosynthesis via mevalonate pathway in Microsporum canis CBS 113480

Class: Isoprenoid biosynthesis. Proteins placed by automatic annotation (unreviewed entries).

Sub-pathway: isopentenyl diphosphate from (R)-mevalonate
Step 1 of 3: mevalonate kinase (EC 2.7.1.36). Genes: MCYG_00277 (C5FCE5), MCYG_06144 (C5FWR8)
  (R)-mevalonate + ATP = (R)-5-phosphomevalonate + ADP + H(+) [RHEA:17065]
Step 2 of 3: phosphomevalonate kinase (EC 2.7.4.2). Genes: MCYG_03589 (C5FM48)
  (R)-5-phosphomevalonate + ATP = (R)-5-diphosphomevalonate + ADP [RHEA:16341]
Step 3 of 3: diphosphomevalonate decarboxylase (EC 4.1.1.33). Genes: MCYG_01198 (C5FF16)
  (R)-5-diphosphomevalonate + ATP = isopentenyl diphosphate + ADP + CO2 + phosphate [RHEA:23732]
